Organism: Methyloprofundus sedimenti. Proteins placed by automatic annotation (unreviewed entries).

Sub-pathway: FAD from FMN
Step 1 of 1: FAD synthase (EC 2.7.7.2); riboflavin kinase (EC 2.7.1.26). Genes: AU255_09060 (A0A1V8M8Y1)
  FMN + ATP + H(+) = FAD + diphosphate [RHEA:17237]
  riboflavin + ATP = FMN + ADP + H(+) [RHEA:14357]

Pathway: FAD biosynthesis (cofactor biosynthesis) in Methyloprofundus sedimenti.
